RNA processing > pre-mRNA splicing > spliceosome assembly and disassembly > RNA helicase activities > RNA helicase (Prp16)
Lotus japonicus, MapMan bin assignment (PLAZA 5.0)

Identifier: 16.2.7.1.6
Parent bin: RNA processing > pre-mRNA splicing > spliceosome assembly and disassembly > RNA helicase activities

Genes assigned to this bin (3):
- Lj6g0023430
- Lj6g0009222
- Lj3g0026728
